Corynebacterium-Pseudopelargi (paromita98/RECONSTRUCTION-OF-GENOME-SCALE-METABOLIC-MODEL): pyrimidine deoxyribonucleosides degradation
Organism: Corynebacterium pseudopelargi
3 reactions.

1. Deoxyguanosine:orthophosphate ribosyltransferase, EC 2.4.2.1
   Phosphate + Deoxyguanosine ⇌ Guanine + deoxyribose-1-phosphate  (cytosol)

2. deoxyuridine:orthophosphate 2-deoxy-D-ribosyltransferase, EC 2.4.2.1
   Phosphate + Deoxyuridine ⇌ Uracil + deoxyribose-1-phosphate  (cytosol)

3. Deoxyinosine:orthophosphate ribosyltransferase, EC 2.4.2.1
   Phosphate + Deoxyinosine ⇌ HYXN + deoxyribose-1-phosphate  (cytosol)